Glycosphingolipid catabolism

Organism: Xenopus tropicalis
Source: Reactome R-XTR-9840310; GO: glycosphingolipid catabolic process (GO:0046479)

Inferred computationally, by protein orthology, from the curated human pathway; names of forms and residue numbers follow that pathway's proteins.

Parent pathway: Glycosphingolipid metabolism

References, PMID: 32272755, 27157270, 29802621, 19836391, 29747811

Steps, following the curated links (steps without a link are placed after those that make their inputs):

Step 1: SUMF2 binds SUMF1, inhibiting SUMF1-mediated activation of arylsulfatases
Inputs: SUMF1 + SUMF2
Outputs: SUMF1:SUMF2
Location: endoplasmic reticulum lumen
Enzyme or catalyst: SUMF2, enzyme inhibitor activity
Where:
  SUMF1:SUMF2 = complex of SUMF1, SUMF2
References, PMID: 18508857, 15962010, 27909074, 15708861

Step 2: SUMF1 mediates the oxidation of cysteine to formylglycine, producing active arylsulfatases
Inputs: ARS + NAD
Outputs: NADH + H+ + active ARS + H2S
Location: endoplasmic reticulum lumen
Enzyme or catalyst: SUMF1, oxidoreductase activity (EC 1)
Inhibited by: SUMF1:SUMF2
Where:
  ARS = any of ARSA dimer, Homologues of ARSD, Homologues of ARSE, Homologues of ARSF, ARSG, Homologues of ARSH, ARSI, ARSJ, ARSK, STS
  ARSA dimer = complex of ARSA(19-444), ARSA(448-507)
  Homologues of ARSD = any of arsh(34-593), ARSD
  Homologues of ARSE = any of arsh(32-589), arsl (arsd)(32-589)
  Homologues of ARSF = any of arsh(23-590), arsl (arsd)(23-590)
  Homologues of ARSH = any of ARSH, arsl (arsd)(1-562)
  active ARS = any of active ARSA:Ca2+, Homologues of OxA-ARSD, Homologues of OxA-ARSE, Homologues of OxA-ARSF, OxA-ARSG, Homologues of OxA-ARSH, OxA-ARSI, OxA-ARSJ, OxA-ARSK, OxA-STS
  active ARSA:Ca2+ = complex of OxA-ARSA(19-444), Ca2+, ARSA(448-507)
  OxA-ARSA(19-444): with L-3-oxoalanine (Ser) at 69
  Homologues of OxA-ARSD = any of arsh(34-593) {L-3-oxoalanine (Ser) at 89}, OxA-ARSD
  OxA-ARSD: with L-3-oxoalanine (Ser) at 89
  Homologues of OxA-ARSE = any of arsh(32-589) {L-3-oxoalanine (Ser) at 86}, arsl (arsd)(32-589) {L-3-oxoalanine (Ser) at 86}
  Homologues of OxA-ARSF = any of arsh(23-590) {L-3-oxoalanine (Ser) at 78}, arsl (arsd)(23-590) {L-3-oxoalanine (Ser) at 78}
  OxA-ARSG: with L-3-oxoalanine (Ser) at 84
  Homologues of OxA-ARSH = any of OxA-ARSH, arsl (arsd)(1-562) {L-3-oxoalanine (Ser) at 55}
  OxA-ARSH: with L-3-oxoalanine (Ser) at 55
  OxA-ARSI: with L-3-oxoalanine (Ser) at 93
  OxA-ARSJ: with L-3-oxoalanine (Ser) at 122
  OxA-ARSK: with L-3-oxoalanine (Ser) at 90
  OxA-STS: with L-3-oxoalanine (Ser) at 75
  H2S = hydrosulfide
References, PMID: 9699462, 12757705, 12757706, 14563551, 15657036, 16368756, 8681943
Followed by: step 3

Step 3: M6PR transports activated ARSA to the lysosome
Inputs: active ARSA:Ca2+ [endoplasmic reticulum lumen]
Outputs: active ARSA:Ca2+ [lysosomal lumen]
Enzyme or catalyst: M6PR [transport vesicle], cargo receptor activity
References, PMID: 2960521, 1352293
Followed by: step 4

Step 4: ARSA removes sulfate from SM3
Inputs: H2O + SM3
Outputs: SO4(2-) + LacCer
Location: lysosomal lumen
Enzyme or catalyst: active ARSA:Ca2+, cerebroside-sulfatase activity (EC 3.1.6.8)
Where:
  SM3 = beta-D-3-sulfogalactosyl-(1->4)-beta-D-glucosyl-(1<->1')-ceramide(1-)
  SO4(2-) = sulfate
  LacCer = beta-D-galactosyl-(1->4)-beta-D-glucosyl-(1<->1)-N-acylsphingoid
References, PMID: 5164093, 11350180

Step 5: GM2A binds and mobilizes ligands
Inputs: GM2A(32-193) [lysosomal lumen] + GM2A ligands [multivesicular body, internal vesicle membrane]
Outputs: GM2A:Ligands [lysosomal lumen]
Enzyme or catalyst: GM2A(32-193) [lysosomal lumen], sphingolipid activator protein activity
Where:
  GM2A ligands = any of GA1, GA2, GM1, GM2, SM4s, SM2
  GA1 = beta-D-galactosyl-(1->3)-N-acetyl-beta-D-galactosaminyl-(1->4)-beta-D-galactosyl-(1->4)-beta-D-glucosyl-(1<->1')-Cer
  GA2 = N-acetyl-beta-D-galactosaminyl-(1->4)-beta-D-galactosyl-(1->4)-beta-D-glucosyl-(1<->1')-N-acylsphingosine
  GM1 = alpha-N-acetylneuraminosyl-(2->3)-[beta-D-galactosyl-(1->3)-N-acetyl-beta-D-galactosaminyl-(1->4)]-beta-D-galactosyl-(1->4)-beta-D-glucosyl-(1<->1')-ceramide(1-)
  GM2 = N-acetyl-beta-D-galactosaminyl-(1->4)-[alpha-N-acetylneuraminyl-(2->3)]-beta-D-galactosyl-(1->4)-beta-D-glucosyl-(1<->1)-ceramide(1-)
  SM4s = 1-(3-O-sulfonato-beta-D-galactosyl)ceramide(1-)
  SM2 = N-acetyl-beta-D-galactosaminyl-(1->4)-beta-D-3-sulfogalactosyl-(1->4)-beta-D-glucosyl-(1<->1')-ceramide(1-)
  GM2A:Ligands = complex of GM2A ligands, GM2A(32-193)
References, PMID: 29802621, 12909021, 1915858, 10942779
Followed by: step 6, step 8

Step 6: Beta-galactosidases hydrolyze GM2A:GA1 to GM2A:GA2
Inputs: GM2A:GA1 + H2O
Outputs: GM2A:GA2 + alpha-D-galactose
Location: lysosomal lumen
Enzyme or catalyst: BGAL, beta-galactosidase activity (EC 3.2.1.23)
Where:
  GM2A:GA1 = complex of GA1, GM2A(32-193)
  GM2A:GA2 = complex of GM2A(32-193), GA2
  BGAL = any of GLB1 dimer, GLB1L, glb1l2
  GLB1 dimer = complex of 2 GLB1
References, PMID: 15714521
Followed by: step 7

Step 7: bHEXA,bHEXB hydrolyze GM2A:GA2 to GM2A:LacCer
Inputs: GM2A:GA2 + H2O
Outputs: GalNAc + GM2A:LacCer
Location: lysosomal lumen
Enzyme or catalyst: bHEXB, beta-N-acetylhexosaminidase activity (EC 3.2.1.52)
Where:
  GalNAc = N-acetyl-D-galactosamine
  GM2A:LacCer = complex of LacCer, GM2A(32-193)
  bHEXB = complex of 2 HEXB dimer
  HEXB dimer = complex of 2 Mature HEXB
  Mature HEXB = complex of HEXB(50-107) {L-cystine (cross-link) at 93}, HEXB(122-311) {L-cystine (cross-link) at 137, L-cystine (cross-link) at 309}, HEXB(316-556) {L-cystine (cross-link) at 360}
References, PMID: 5135907, 29802621, 29747811

Step 8: Beta-galactosidases hydrolyse mobilized GM1 to mobilized GM2
Inputs: GM2A:GM1 + H2O
Outputs: GM2A:GM2 + alpha-D-galactose
Location: lysosomal lumen
Enzyme or catalyst: BGAL, beta-galactosidase activity (EC 3.2.1.23)
Where:
  GM2A:GM1 = complex of GM1, GM2A(32-193)
  GM2A:GM2 = complex of GM2, GM2A(32-193)
References, PMID: 5822067, 1907800, 18524657, 10942779

Step 9: SMPD2 and 3 hydrolyze sphingomyelin (plasma membrane)
Inputs: H2O [cytosol] + SPHM d18:1 [plasma membrane]
Outputs: ceramide [plasma membrane] + H+ [cytosol] + ChoP [plasma membrane]
Enzyme or catalyst: SMPD2,3:Mg2+ [plasma membrane], sphingomyelin phosphodiesterase activity (EC 3.1.4.12)
Where:
  SPHM d18:1 = sphingomyelin d18:1
  ceramide = N-acylsphingoid
  ChoP = choline phosphate(1-)
  SMPD2,3:Mg2+ = complex of Mg2+, SMPD3
References, PMID: 12566438, 9520418, 10823942
Follows, from another pathway: SGMS2 transfers phosphocholine onto ceramide (in Sphingolipid de novo biosynthesis)
Followed by: step 11
Leads on, in another pathway, to: SGMS2 transfers phosphocholine onto ceramide (in Sphingolipid de novo biosynthesis); CERK phosphorylates CERA to form C1P (in Glycosphingolipid biosynthesis)

Step 10: ENPP7 hydrolyzes sphingomyelin
Inputs: H2O [cytosol] + SPHM d18:1 [plasma membrane]
Outputs: ceramide [plasma membrane] + H+ [cytosol] + ChoP [plasma membrane]
Enzyme or catalyst: ENPP7 [plasma membrane], sphingomyelin phosphodiesterase activity (EC 3.1.4.12)
References, PMID: 15458386, 12885774
Follows, from another pathway: SGMS2 transfers phosphocholine onto ceramide (in Sphingolipid de novo biosynthesis)
Followed by: step 11
Leads on, in another pathway, to: SGMS2 transfers phosphocholine onto ceramide (in Sphingolipid de novo biosynthesis); CERK phosphorylates CERA to form C1P (in Glycosphingolipid biosynthesis)

Step 11: ASAH2 hydrolyzes ceramide (plasma membrane)
Inputs: ceramide [plasma membrane] + H2O [cytosol]
Outputs: SPG [plasma membrane] + RCOO- [cytosol]
Enzyme or catalyst: ASAH2-like proteins [plasma membrane], N-acylsphingosine amidohydrolase activity (EC 3.5.1.23)
Where:
  SPG = sphingoid base(1+)
  RCOO- = fatty acid anion
  ASAH2-like proteins = any of ASAH2
References, PMID: 16229686, 15845354

Step 12: NEU2 cleaves GM3 to form LacCer (cytosol)
Inputs: GM3 + H2O
Outputs: LacCer + SA
Location: cytosol
Enzyme or catalyst: neu4, exo-alpha-sialidase activity (EC 3.2.1.18)
Where:
  GM3 = alpha-N-acetylneuraminosyl-(2->3)-beta-D-galactosyl-(1->4)-beta-D-glucosyl-(1<->1')-N-acylsphingosine(1-)
  SA = N-acetylneuraminate
References, PMID: 10191093

Step 13: SMPD1 hydrolyzes SPHM
Inputs: SPHM d18:1 + H2O
Outputs: ChoP + H+ + Ceramide
Location: lysosomal lumen
Enzyme or catalyst: SMPD1(47-631), sphingomyelin phosphodiesterase activity (EC 3.1.4.12)
Where:
  Ceramide = N-acylsphingoid
References, PMID: 19405096, 1840600, 1740330, 1718266

Step 14: NEU3 cleaves GM3 to form LacCer (plasma membrane)
Inputs: GM3 [plasma membrane] + H2O [cytosol]
Outputs: LacCer [plasma membrane] + SA [cytosol]
Enzyme or catalyst: NEU3 [plasma membrane], exo-alpha-sialidase activity (EC 3.2.1.18)
References, PMID: 10861246

Participating genes (22): A0A6I8QNF3, arsd, arsg, arsh, arsi, arsj, arsk, asah2, enpp7, glb1, glb1l, glb1l2, gm2a, hexb, m6pr, neu3, neu4, smpd1, smpd3, sts, sumf1, sumf2